Organism: Manihot esculenta
Source: MapMan bin assignment (MapMan store resource 540)

CDC48-NPL4-UFD1 chaperone complex (9):
- LOC110612545 (cell division control protein 48 homolog B)
- LOC110613480 (cell division cycle protein 48 homolog)
- LOC110615709 (NPL4-like protein 1)
- LOC110616858 (cell division cycle protein 48 homolog)
- LOC110617854 (ubiquitin recognition factor in ER-associated degradation protein 1)
- LOC110620691 (cell division cycle protein 48 homolog)
- LOC110625150 (ubiquitin fusion degradation protein 1 homolog)
- LOC110626280 (cell division cycle protein 48 homolog)
- manes.09g067300

Subgroup 2 (33):
- LOC110600472 (ubiquitin receptor RAD23c)
- LOC110602024 (plant UBX domain-containing protein 1)
- LOC110603092 (ubiquitin domain-containing protein DSK2a)
- LOC110603151 (uncharacterized LOC110603151)
- LOC110603608 (derlin-2.2)
- LOC110604304 (derlin-1)
- LOC110605175 (phospholipase A-2-activating protein)
- LOC110605393 (derlin-2.2)
- LOC110609018 (ubiquitin domain-containing protein DSK2a)
- LOC110609203 (ubiquitin receptor RAD23d)
- LOC110610709 (derlin-1)
- LOC110612886 (ubiquitin receptor RAD23b)
- LOC110613239 (ubiquitin-conjugating enzyme E2 13)
- LOC110616154 (protein DNA-DAMAGE INDUCIBLE 1)
- LOC110616789 (derlin-1)
- LOC110617732 (ERAD-associated E3 ubiquitin-protein ligase component HRD3A)
- LOC110617739 (ERAD-associated E3 ubiquitin-protein ligase component HRD3A)
- LOC110618042 (ubiquitin receptor RAD23c)
- LOC110618217 (uncharacterized LOC110618217)
- LOC110618502 (plant UBX domain-containing protein 1)
- LOC110619583 (ubiquitin-conjugating enzyme E2 14)
- LOC110621190 (peptide-N(4)-(N-acetyl-beta-glucosaminyl)asparagine amidase)
- LOC110621254 (ERAD-associated E3 ubiquitin-protein ligase HRD1B)
- LOC110621769 (OVARIAN TUMOR DOMAIN-containing deubiquitinating enzyme 1)
- LOC110623141 (OVARIAN TUMOR DOMAIN-containing deubiquitinating enzyme 1)
- LOC110623379 (ERAD-associated E3 ubiquitin-protein ligase HRD1B)
- LOC110623940 (ubiquitin-conjugating enzyme E2 14)
- LOC110625499 (ubiquitin receptor RAD23b)
- LOC110626909 (ubiquitin-conjugating enzyme E2 7)
- LOC110630485 (probable ubiquitin conjugation factor E4)
- LOC110631005 (NEDD8 ultimate buster 1)
- LOC110631006 (protein OS-9 homolog)
- LOC110631174 (ubiquitin receptor RAD23c)

Subgroup 3 (2):
- LOC110613915 (outer envelope protein 39, chloroplastic)
- LOC110616022 (E3 ubiquitin-protein ligase SP1)

Lipid (2):
LOC110608608, manes.s026400

Inner nuclear (3):
LOC110630211, LOC110605480, LOC110603839

MapMan bin: Protein homeostasis > ubiquitin-proteasome system > membrane-associated protein degradation
Identifier: 19.2.4
Parent bin: Protein homeostasis > ubiquitin-proteasome system
Child terms with annotated genes: Protein homeostasis > ubiquitin-proteasome system > membrane-associated protein degradation > CDC48-NPL4-UFD1 chaperone complex (9); Protein homeostasis > ubiquitin-proteasome system > membrane-associated protein degradation > ER-associated protein degradation (ERAD) (33); Protein homeostasis > ubiquitin-proteasome system > membrane-associated protein degradation > chloroplast-associated protein degradation (CHLORAD) (2); Protein homeostasis > ubiquitin-proteasome system > membrane-associated protein degradation > lipid droplet-associated protein degradation (LDAD) (2); Protein homeostasis > ubiquitin-proteasome system > membrane-associated protein degradation > inner nuclear membrane-associated protein degradation (INMAD) (3)
